N(7)-methylguanine-tRNA biosynthesis in Mycolicibacterium austroafricanum

Class: tRNA modification. Proteins placed by automatic annotation (unreviewed entries).

Member: tRNA (guanine(46)-N(7))-methyltransferase (EC 2.1.1.33). Genes: trmB (AELLOGFF_01158, A0A5S9R0F1)
  guanosine(46) in tRNA + S-adenosyl-L-methionine = N(7)-methylguanosine(46) in tRNA + S-adenosyl-L-homocysteine [RHEA:42708]
